Anaplerotic Reactions in Streptomyces lydicus 103
Subsystem of EMBL GEMs Streptomyces lydicus 103, a genome-scale metabolic model of Streptomyces lydicus 103. It holds 7 reactions and 8 genes.
The model file names no subsystems; reactions are grouped by the subsystem or pathway that their identifiers have in BiGG, VMH, KEGG or MetaCyc, so a group may be only a fragment of its pathway.

1. Malate synthase (MALS), EC 2.3.3.9
   Acetyl-CoA + Glyoxylate + H2O → CoA + H+ + L-Malate  (cytosol)
   Genes: WP_069571212.1

2. Malic enzyme (NAD) (ME1), EC 1.1.1.39
   L-Malate + NAD+ → CO2 + NADH + Pyruvate  (cytosol)
   Genes: WP_069572010.1

3. Malic enzyme (NADP) (ME2), EC 1.1.1.40
   L-Malate + NADP+ → CO2 + NADPH + Pyruvate  (cytosol)
   Genes: WP_069572010.1 or WP_079146177.1

4. Inorganic diphosphatase (PPA), EC 3.6.1.1
   H2O + Diphosphate → H+ + 2 Phosphate  (cytosol)
   Genes: BXT88_RS21770 or WP_069567340.1 or WP_069572631.1

5. Inorganic triphosphatase (PPA2), EC 3.6.1.25
   H2O + Inorganic triphosphate → H+ + Phosphate + Diphosphate  (cytosol)
   Genes: WP_069572631.1

6. Phosphoenolpyruvate carboxylase (PPC), EC 4.1.1.31
   CO2 + H2O + Phosphoenolpyruvate → H+ + Oxaloacetate + Phosphate  (cytosol)
   Genes: WP_099055502.1

7. Phosphoenolpyruvate carboxykinase (PPCK), EC 4.1.1.49
   ATP + Oxaloacetate → ADP + CO2 + Phosphoenolpyruvate  (cytosol)
   Genes: WP_069572242.1

Genes: WP_069571212.1, WP_069572010.1, WP_079146177.1, BXT88_RS21770, WP_069567340.1, WP_069572631.1, WP_099055502.1, WP_069572242.1